A KEGG organism pathway
Organism: Odocoileus virginianus (white-tailed deer) (Eukaryotes > Animals > Mammals > Artiodactyla)
Genes are placed on KEGG's reference pathway by orthology. The organism may not use every step.

[Reactions]
* 3-Methyl-2-oxobutanoic acid => L-Valine. L-Valine + 2-Oxoglutarate <=> 3-Methyl-2-oxobutanoic acid + L-Glutamate (R01214, EC 2.6.1.42). Catalysed by branched-chain amino acid aminotransferase: BCAT1 (110128989), BCAT2 (110133646).
* (S)-3-Methyl-2-oxopentanoic acid => L-Isoleucine. L-Isoleucine + 2-Oxoglutarate <=> (S)-3-Methyl-2-oxopentanoic acid + L-Glutamate (R02199, EC 2.6.1.42). Catalysed by branched-chain amino acid aminotransferase: BCAT1, BCAT2.
* L-Threonine => 2-Oxobutanoate. L-Threonine <=> 2-Oxobutanoate + Ammonia (R00996, EC 4.3.1.19). Catalysed by L-serine/L-threonine ammonia-lyase: SDS (110133724), SDSL (110133725).
* L-Leucine <=> 4-Methyl-2-oxopentanoate. L-Leucine + 2-Oxoglutarate <=> 4-Methyl-2-oxopentanoate + L-Glutamate (R01090, EC 2.6.1.42). Catalysed by branched-chain amino acid aminotransferase: BCAT1, BCAT2.

Name of this pathway: Valine, leucine and isoleucine biosynthesis - Odocoileus virginianus (white-tailed deer)
KEGG pathway ovr00290
Class: Metabolism > Amino acid metabolism
